PWY-8187 in Enterocloster clostridioformis
Subsystem of YL32 (AGStecher/OMM12-Resource), a genome-scale metabolic model of Enterocloster clostridioformis. It holds 8 reactions and 2 genes.

reaction | equation | compartment | EC | gene rule | PMID
L-Arginine iminohydrolase | H2O + L-Arginine => NH3 + Citrulline | cytosol | 3.5.3.6 | - | -
Carbamoyl-phosphate:L-ornithine carbamoyltransferase | Carbamoylphosphate + Ornithine => Phosphate + H+ + Citrulline | cytosol | 2.1.3.3 | QQQ99881_1 | -
trans-4-Hydroxy-L-proline:NAD+ 5-oxidoreductase | NAD + trans-4-Hydroxy-L-proline => 2 H+ + NADH + 3-Hydroxy-L-1-pyrroline-5-carboxylate | cytosol | 1.5.1.2 | QQR02515_1 | -
trans-4-Hydroxy-L-proline:NADP+ 5-oxidoreductase | NADP + trans-4-Hydroxy-L-proline => 2 H+ + NADPH + 3-Hydroxy-L-1-pyrroline-5-carboxylate | cytosol | 1.5.1.2 | QQR02515_1 | -
L-glutamate 5-semialdehyde dehydratase (spontaneous) | L-Glutamate5-semialdehyde => H2O + H+ + 1-Pyrroline-5-carboxylate | cytosol | - | - | -
L-Proline:NAD+ 5-oxidoreductase | 2 H+ + NADH + 1-Pyrroline-5-carboxylate => NAD + L-Proline | cytosol | 1.5.1.2 | QQR02515_1 | -
proline oxidase | L-Proline + Ubiquinone-8 => H+ + 1-Pyrroline-5-carboxylate + Ubiquinol-8 | cytosol | 1.5.1.2 | QQR02515_1 | -
L-Proline:NADP+ 5-oxidoreductase | 2 H+ + NADPH + 1-Pyrroline-5-carboxylate => NADP + L-Proline | cytosol | 1.5.1.2 | QQR02515_1 | -

Genes: QQR02515_1, QQQ99881_1